# Carbon fixation in photosynthetic organisms - Stygiolobus azoricus
KEGG pathway sazo00710
Organism: Stygiolobus azoricus (Prokaryotes > Archaea > Thermoproteota > Stygiolobus)
Genes are placed on KEGG's reference pathway by orthology. The organism may not use every step.
Class: Metabolism > Energy metabolism

[CAM (Crassulacean acid metabolism), dark (module M00168, complete in this genome)]
Step 1: Phosphoenolpyruvate + CO2 => Oxaloacetate. Orthophosphate + Oxaloacetate <=> H2O + Phosphoenolpyruvate + CO2 (R00345, EC 4.1.1.31). Catalysed by phosphoenolpyruvate carboxylase: D1868_09445.
Step 2: Oxaloacetate => (S)-Malate. (S)-Malate + NAD+ <=> Oxaloacetate + NADH + H+ (R00342, EC 1.1.1.37). Catalysed by malate dehydrogenase: D1868_03445.

[Further reactions]
3-Phospho-D-glycerate => 3-Phospho-D-glyceroyl phosphate. ATP + 3-Phospho-D-glycerate <=> ADP + 3-Phospho-D-glyceroyl phosphate (R01512, EC 2.7.2.3). Catalysed by phosphoglycerate kinase: pgk (D1868_04890).
3-Phospho-D-glyceroyl phosphate => D-Glyceraldehyde 3-phosphate. D-Glyceraldehyde 3-phosphate + Orthophosphate + NAD+ <=> 3-Phospho-D-glyceroyl phosphate + NADH + H+ (R01061, EC 1.2.1.59). Catalysed by glyceraldehyde-3-phosphate dehydrogenase (NAD(P)+) (phosphorylating): D1868_04885.
3-Phospho-D-glyceroyl phosphate => D-Glyceraldehyde 3-phosphate. D-Glyceraldehyde 3-phosphate + Orthophosphate + NADP+ <=> 3-Phospho-D-glyceroyl phosphate + NADPH + H+ (R01063, EC 1.2.1.59). Catalysed by glyceraldehyde-3-phosphate dehydrogenase (NAD(P)+) (phosphorylating): D1868_04885.
D-Glyceraldehyde 3-phosphate <=> Glycerone phosphate (R01015, EC 5.3.1.1). Catalysed by triosephosphate isomerase (TIM): tpiA (D1868_09790).
D-Glyceraldehyde 3-phosphate + Glycerone phosphate => D-Fructose 1,6-bisphosphate. D-Fructose 1,6-bisphosphate <=> Glycerone phosphate + D-Glyceraldehyde 3-phosphate (R01068, EC 4.1.2.13). Catalysed by fructose-bisphosphate aldolase, class I: D1868_08650.
D-Fructose 6-phosphate + D-Glyceraldehyde 3-phosphate <=> D-Erythrose 4-phosphate + D-Xylulose 5-phosphate (R01067, EC 2.2.1.1). Catalysed by transketolase: D1868_08210, D1868_08215.
D-Erythrose 4-phosphate + Glycerone phosphate => Sedoheptulose 1,7-bisphosphate. Sedoheptulose 1,7-bisphosphate <=> Glycerone phosphate + D-Erythrose 4-phosphate (R01829, EC 4.1.2.13). Catalysed by fructose-bisphosphate aldolase, class I: D1868_08650.
Sedoheptulose 7-phosphate + D-Glyceraldehyde 3-phosphate <=> D-Ribose 5-phosphate + D-Xylulose 5-phosphate (R01641, EC 2.2.1.1). Catalysed by transketolase: D1868_08210, D1868_08215.
D-Ribose 5-phosphate <=> D-Ribulose 5-phosphate (R01056, EC 5.3.1.6). Catalysed by ribose 5-phosphate isomerase A: rpiA (D1868_04820).

[Modules complete in this genome]
CAM (Crassulacean acid metabolism), dark (M00168)
